Organism: Aeromicrobium flavum. Proteins placed by automatic annotation (unreviewed entries).

Member: 7,8-didemethyl-8-hydroxy-5-deazariboflavin synthase (EC 4.3.1.32). Genes: fbiC (AFL01nite_17110, A0A512HVA8)
  5-amino-5-(4-hydroxybenzyl)-6-(D-ribitylimino)-5,6-dihydrouracil + S-adenosyl-L-methionine = 7,8-didemethyl-8-hydroxy-5-deazariboflavin + 5'-deoxyadenosine + L-methionine + NH4(+) + H(+) [RHEA:55204]

Pathway: coenzyme F0 biosynthesis (cofactor biosynthesis) in Aeromicrobium flavum.
